Polypeptide chain elongation in Thermobifida cellulosilytica TB100

Class: Protein biosynthesis. Proteins placed by automatic annotation (unreviewed entries).

Other members. Genes: efp (AC529_18035, A0A147KDL7)
